A KEGG organism pathway
Organism: Lupinus angustifolius (narrow-leaved blue lupine) (Eukaryotes > Plants > Eudicots > Pea family)
Genes are placed on KEGG's reference pathway by orthology. The organism may not use every step.

Genes:
  109341884: DNA polymerase I A, chloroplastic/mitochondrial-like [K02335; EC 2.7.7.7]
  109352320: RING-box protein 1a-like [K03868; EC 2.3.2.32]
  109353407: RING-box protein 1a [K03868; EC 2.3.2.32]
  109325667: RING-box protein 1a-like [K03868; EC 2.3.2.32]
  109329788: cullin-4-like [K10609]
  109329975: cullin-4 [K10609]
  109338928: DNA damage-binding protein 1a [K10610]
  109355773: protein DAMAGED DNA-BINDING 2 [K10140]
  109339743: DNA repair protein RAD4 [K10838]
  109335860: ubiquitin receptor RAD23d-like [K10839]
  109354200: ubiquitin receptor RAD23d-like [K10839]
  109361351: ubiquitin receptor RAD23c-like [K10839]
  109350788: ubiquitin receptor RAD23b-like [K10839]
  109329484: ubiquitin receptor RAD23d-like [K10839]
  109354388: ubiquitin receptor RAD23c-like [K10839]
  109346338: ubiquitin receptor RAD23c-like [K10839]
  109357245: ubiquitin receptor RAD23c-like [K10839]
  109327111: DNA excision repair protein ERCC-8-like [K10570]
  109336336: protein CHROMATIN REMODELING 8 [K10841]
  109330072: UV-stimulated scaffold protein A homolog [K23720]
  109331207: DNA-directed RNA polymerase II subunit 1 [K03006; EC 2.7.7.6]
  109356486: DNA-directed RNA polymerase II subunit 1-like [K03006; EC 2.7.7.6]
  109330387: DNA-directed RNA polymerase II subunit RPB2-like [K03010; EC 2.7.7.6]
  109334462: DNA-directed RNA polymerase II subunit RPB2 [K03010; EC 2.7.7.6]
  109329979: DNA-directed RNA polymerase II subunit RPB2-like [K03010; EC 2.7.7.6]
  109331793: DNA-directed RNA polymerases II, IV and V subunit 3-like [K03011]
  109349491: DNA-directed RNA polymerases II, IV and V subunit 3-like [K03011]
  109362430: DNA-directed RNA polymerase II subunit 4 [K03012]
  109334863: DNA-directed RNA polymerases IV and V subunit 4-like [K03012]
  109329883: DNA-directed RNA polymerases IV and V subunit 4-like [K03012]
  109343287: DNA-directed RNA polymerase V subunit 5A-like [K03013]
  109358203: DNA-directed RNA polymerases II and IV subunit 5A-like [K03013]
  109358928: DNA-directed RNA polymerase V subunit 5A-like [K03013]
  109331919: DNA-directed RNA polymerases II and IV subunit 5A-like [K03013]
  109335925: DNA-directed RNA polymerase V subunit 5C [K03013]
  109346806: DNA-directed RNA polymerases II, IV and V subunit 6A [K03014]
  109354645: DNA-directed RNA polymerases II, IV and V subunit 6A-like [K03014]
  109345063: DNA-directed RNA polymerase II subunit RPB7 [K03015]
  109360739: DNA-directed RNA polymerase II subunit RPB7-like [K03015]
  109335071: DNA-directed RNA polymerases II, IV and V subunit 8B-like [K03016]
  109341808: DNA-directed RNA polymerases II and V subunit 8A-like [K03016]
  109325967: DNA-directed RNA polymerases II and V subunit 8A-like [K03016]
  109352163: DNA-directed RNA polymerases II, IV and V subunit 8B-like [K03016]
  109337420: DNA-directed RNA polymerases II, IV and V subunit 9B-like [K03017]
  109329573: DNA-directed RNA polymerases II, IV and V subunit 9A [K03017]
  109341119: DNA-directed RNA polymerases II, IV and V subunit 11 [K03008]
  109343561: cyclin-dependent kinase D-2-like [K02202; EC 2.7.11.22, 2.7.11.23]
  109343052: cyclin-dependent kinase D-3-like [K02202; EC 2.7.11.22, 2.7.11.23]
  109347714: cyclin-dependent kinase D-3-like [K02202; EC 2.7.11.22, 2.7.11.23]
  109358113: cyclin-dependent kinase D-3-like [K02202; EC 2.7.11.22, 2.7.11.23]
  109349031: uncharacterized LOC109349031 [K10842]
  109332922: uncharacterized LOC109332922 [K10842]
  109337760: cyclin-H1-1 [K06634]
  109337372: DNA repair helicase XPB1-like [K10843; EC 5.6.2.4]
  109333261: DNA repair helicase XPB1-like [K10843; EC 5.6.2.4]
  109357535: DNA repair helicase XPD [K10844; EC 5.6.2.3]
  109361295: probable RNA polymerase II transcription factor B subunit 1-1 [K03141]
  109346123: probable RNA polymerase II transcription factor B subunit 1-1 [K03141]
  109343302: general transcription factor IIH subunit 2-like [K03142]
  109358912: general transcription factor IIH subunit 2-like [K03142]
  109344304: RNA polymerase II transcription factor B subunit 4 [K03143]
  109333170: RNA polymerase II transcription factor B subunit 2 [K03144]
  109360381: DNA repair protein UVH3 [K10846]
  109332792: replication protein A 70 kDa DNA-binding subunit A-like [K07466]
  109328237: replication protein A 70 kDa DNA-binding subunit A [K07466]
  109344583: replication protein A 70 kDa DNA-binding subunit B-like [K07466]
  109353828: replication protein A 70 kDa DNA-binding subunit B-like [K07466]
  109350703: replication protein A 32 kDa subunit A-like [K10739]
  109362656: replication protein A 32 kDa subunit B-like [K10739]
  109357776: replication protein A 32 kDa subunit A-like [K10739]
  109353437: replication protein A 14 kDa subunit A-like [K10740]
  109348313: replication protein A 14 kDa subunit B-like [K10740]
  109331271: DNA repair endonuclease UVH1 [K10848; EC 3.1.-.-]
  109335970: DNA excision repair protein ERCC-1 [K10849]
  109343403: DNA polymerase delta catalytic subunit [K02327; EC 2.7.7.7]
  109345960: DNA polymerase delta small subunit [K02328]
  109334404: DNA polymerase delta subunit 3 [K03504]
  109348095: uncharacterized LOC109348095 [K03504]
  109361664: DNA polymerase delta subunit 4-like [K03505]
  109344600: DNA polymerase delta subunit 4-like [K03505]
  109355278: DNA polymerase epsilon catalytic subunit A-like [K02324; EC 2.7.7.7]
  109343084: DNA polymerase epsilon subunit B [K02325; EC 2.7.7.7]
  109355262: DNA polymerase epsilon subunit 3-like [K02326; EC 2.7.7.7]
  109352376: proliferating cell nuclear antigen-like [K04802]
  109340026: proliferating cell nuclear antigen [K04802]
  109325277: replication factor C subunit 1-like [K10754]
  109330472: replication factor C subunit 2 [K10755]
  109327379: replication factor C subunit 4 [K10755]
  109327142: replication factor C subunit 3 [K10756]
  109336424: replication factor C subunit 3 [K10756]
  109363305: DNA ligase 1-like [K10747; EC 6.5.1.1, 6.5.1.6, 6.5.1.7]

Name of this pathway: Nucleotide excision repair - Lupinus angustifolius (narrow-leaved blue lupine)
KEGG pathway lang03420
Class: Genetic Information Processing > Replication and repair

Nucleotide excision repair (NER) is a mechanism to recognize and repair bulky DNA damage caused by compounds, environmental carcinogens, and exposure to UV-light. In humans hereditary defects in the NER pathway are linked to at least three diseases: xeroderma pigmentosum (XP), Cockayne syndrome (CS), and trichothiodystrophy (TTD). The repair of damaged DNA involves at least 30 polypeptides within two different sub-pathways of NER known as transcription-coupled repair (TCR-NER) and global genome repair (GGR-NER). TCR refers to the expedited repair of lesions located in the actively transcribed strand of genes by RNA polymerase II (RNAP II). In GGR-NER the first step of damage recognition involves XPC-hHR23B complex together with XPE complex (in prokaryotes, uvrAB complex). The following steps of GGR-NER and TCR-NER are similar.
